Organism: Phoenix dactylifera

Inferred computationally, by protein orthology, from the curated rice pathway; names of forms and residue numbers follow that pathway's proteins.

Steps (the source gives no order):

Reaction 1: Glucosamine--fructose-6-phosphate aminotransferase (isomerizing)
Equation: Fru(6)P + L-Gln → L-Glu + GlcN6P
Takes place in: cytosol
Enzyme or catalyst: Homologues of glucosamine--fructose-6-phosphate aminotransferase 1 (LOC_OS12G03720.1), L-glutamine:D-fructose-6-phosphate transaminase (isomerizing) activity (EC 2.6.1.16)
Where:
  Fru(6)P = beta-D-fructofuranose 6-phosphate(2-)
  L-Gln = L-glutamine zwitterion
  L-Glu = L-glutamate(1-)
  GlcN6P = alpha-D-glucosamine 6-phosphate(1-)
  Homologues of glucosamine--fructose-6-phosphate aminotransferase 1 (LOC_OS12G03720.1) = any of PDK_30s1165641g003, PDK_30s1203961g005

Reaction 2: Phosphoacetylglucosamine mutase
Equation: AcGlcN6P → AcGlcN1P
Takes place in: cytosol
Enzyme or catalyst: PDK_30s691381g001, phosphoacetylglucosamine mutase activity (EC 5.4.2.3)
Where:
  AcGlcN6P = N-acetyl-D-glucosamine 6-phosphate(2-)
  AcGlcN1P = N-acetyl-alpha-D-glucosamine 1-phosphate(2-)

Participating genes (3): PDK_30s1165641g003, PDK_30s1203961g005, PDK_30s691381g001

Name of the pathway: UDP-N-acetylgalactosamine biosynthesis
Plant Reactome R-PDA-1119386; GO: UDP-N-acetylgalactosamine biosynthetic process (GO:0019277)

Parent pathway: Secondary metabolism